Organism: Geobacter argillaceus. Proteins placed by automatic annotation (unreviewed entries).

Member: preQ1 synthase (EC 1.7.1.13). Genes: queF (JN12_01578, A0A562VNV4)
  7-aminomethyl-7-carbaguanine + 2 NADP(+) = 7-cyano-7-carbaguanine + 2 NADPH + 3 H(+) [RHEA:13409]
Member: tRNA-guanosine(34) preQ1 transglycosylase (EC 2.4.2.29). Genes: tgt (JN12_01935, A0A562VNC0), tgt (JN12_00726, A0A562WQY7)
  7-aminomethyl-7-carbaguanine + guanosine(34) in tRNA = 7-aminomethyl-7-carbaguanosine(34) in tRNA + guanine [RHEA:24104]
Member: S-adenosylmethionine:tRNA ribosyltransferase-isomerase (EC 2.4.99.17). Genes: queA (JN12_00727, A0A562WQX2)
  7-aminomethyl-7-carbaguanosine(34) in tRNA + S-adenosyl-L-methionine = epoxyqueuosine(34) in tRNA + adenine + L-methionine + 2 H(+) [RHEA:32155]
Member: epoxyqueuosine reductase (EC 1.17.99.6). Genes: queH (JN12_03617, A0A562V7M2)
  epoxyqueuosine(34) in tRNA + AH2 = queuosine(34) in tRNA + A + H2O [RHEA:32159]

Pathway: tRNA-queuosine biosynthesis (trna modification) in Geobacter argillaceus.
